UDP-alpha-D-glucuronate biosynthesis in Micromonospora viridifaciens

Class: Nucleotide-sugar biosynthesis. Proteins placed by automatic annotation (unreviewed entries).

Sub-pathway: UDP-alpha-D-glucuronate from UDP-alpha-D-glucose
Step 1 of 1: UDP-glucose 6-dehydrogenase (EC 1.1.1.22). Genes: GA0074695_6070 (A0A1C4ZST2)
  UDP-alpha-D-glucose + 2 NAD(+) + H2O = UDP-alpha-D-glucuronate + 2 NADH + 3 H(+) [RHEA:23596]
